MapMan bin: Cytoskeleton organisation > microfilament network > myosin microfilament-based motor protein activities > class VIII myosin
Species: Medicago truncatula
Database: MapMan bin assignment (PLAZA 5.0)
Identifier: 20.2.4.2
Parent bin: Cytoskeleton organisation > microfilament network > myosin microfilament-based motor protein activities

Genes assigned to this bin (4):
Medtr1g038793 Medtr1g114540 Medtr2g081070 Medtr8g464480
